A KEGG organism pathway
Organism: Azospirillum sp. TSH100 (Prokaryotes > Bacteria > Alphaproteobacteria > Azospirillum)
Genes are placed on KEGG's reference pathway by orthology. The organism may not use every step.

[Reaction sequence 1]
1) Benzoate => (1R,6S)-1,6-Dihydroxycyclohexa-2,4-diene-1-carboxylate. Benzoate + NADH + H+ + Oxygen <=> (1R,6S)-1,6-Dihydroxycyclohexa-2,4-diene-1-carboxylate + NAD+ (R05621, EC 1.14.12.10). Catalysed by benzoate/toluate 1,2-dioxygenase subunit alpha: benA (E6C72_15485); benzoate/toluate 1,2-dioxygenase subunit beta: benB (E6C72_15480); benzoate/toluate 1,2-dioxygenase reductase component: E6C72_15475.
2) (1R,6S)-1,6-Dihydroxycyclohexa-2,4-diene-1-carboxylate => Catechol. (1R,6S)-1,6-Dihydroxycyclohexa-2,4-diene-1-carboxylate + NAD+ <=> Catechol + NADH + CO2 + H+ (R00813, EC 1.3.1.25). Catalysed by dihydroxycyclohexadiene carboxylate dehydrogenase: E6C72_15470.
3) New starting compound: Toluate => cis-1,2-Dihydroxy-4-methylcyclohexa-3,5-diene-1-carboxylate. Toluate + Oxygen + NADH + H+ <=> cis-1,2-Dihydroxy-4-methylcyclohexa-3,5-diene-1-carboxylate + NAD+ (R05290, EC 1.14.12.-). Catalysed by benzoate/toluate 1,2-dioxygenase subunit alpha: benA; benzoate/toluate 1,2-dioxygenase subunit beta: benB; benzoate/toluate 1,2-dioxygenase reductase component: E6C72_15475.
4) cis-1,2-Dihydroxy-4-methylcyclohexa-3,5-diene-1-carboxylate => 4-Methylcatechol. cis-1,2-Dihydroxy-4-methylcyclohexa-3,5-diene-1-carboxylate + NAD+ <=> 4-Methylcatechol + CO2 + NADH + H+ (R05292, EC 1.3.1.67). Catalysed by dihydroxycyclohexadiene carboxylate dehydrogenase: E6C72_15470.
5) New starting compound: o-Toluate => 1,2-Dihydroxy-6-methylcyclohexa-3,5-dienecarboxylate. o-Toluate + Oxygen + NADH + H+ <=> 1,2-Dihydroxy-6-methylcyclohexa-3,5-dienecarboxylate + NAD+ (R05428, EC 1.14.12.-). Catalysed by benzoate/toluate 1,2-dioxygenase subunit alpha: benA; benzoate/toluate 1,2-dioxygenase subunit beta: benB; benzoate/toluate 1,2-dioxygenase reductase component: E6C72_15475.
6) 1,2-Dihydroxy-6-methylcyclohexa-3,5-dienecarboxylate => 2,3-Dihydroxytoluene. 1,2-Dihydroxy-6-methylcyclohexa-3,5-dienecarboxylate + NAD+ <=> 2,3-Dihydroxytoluene + NADH + CO2 + H+ (R05314, EC 1.3.1.68). Catalysed by dihydroxycyclohexadiene carboxylate dehydrogenase: E6C72_15470.
7) New starting compound: m-Methylbenzoate => 1,6-Dihydroxy-5-methylcyclohexa-2,4-dienecarboxylate. m-Methylbenzoate + NADH + Oxygen + H+ <=> 1,6-Dihydroxy-5-methylcyclohexa-2,4-dienecarboxylate + NAD+ (R05665, EC 1.14.12.-). Catalysed by benzoate/toluate 1,2-dioxygenase subunit alpha: benA; benzoate/toluate 1,2-dioxygenase subunit beta: benB; benzoate/toluate 1,2-dioxygenase reductase component: E6C72_15475.
8) 1,6-Dihydroxy-5-methylcyclohexa-2,4-dienecarboxylate => 2,3-Dihydroxytoluene. 1,6-Dihydroxy-5-methylcyclohexa-2,4-dienecarboxylate + NAD+ <=> 2,3-Dihydroxytoluene + CO2 + NADH + H+ (R05309, EC 1.3.1.-). Catalysed by dihydroxycyclohexadiene carboxylate dehydrogenase: E6C72_15470.

[Reaction sequence 2 (genes listed for only part of it)]
1) p-Xylene => 4-Methylbenzyl alcohol. Reaction R05288. No gene is listed for this step.
2) 4-Methylbenzyl alcohol => p-Tolualdehyde. 4-Methylbenzyl alcohol + NAD+ <=> p-Tolualdehyde + NADH + H+ (R05282, EC 1.1.1.90). Catalysed by aryl-alcohol dehydrogenase: E6C72_24270.
3) p-Tolualdehyde => Toluate. p-Tolualdehyde + NADP+ + H2O <=> Toluate + NADPH + H+ (R05289, EC 1.2.1.28). Catalysed by benzaldehyde dehydrogenase (NAD): E6C72_24265.
4) New starting compound: o-Xylene => 2-Methylbenzyl alcohol. Reaction R05442. No gene is listed for this step.
5) 2-Methylbenzyl alcohol => 2-Methylbenzaldehyde. 2-Methylbenzyl alcohol + NAD+ <=> 2-Methylbenzaldehyde + NADH + H+ (R05348, EC 1.1.1.90). Catalysed by aryl-alcohol dehydrogenase: E6C72_24270.
6) 2-Methylbenzaldehyde => o-Toluate. 2-Methylbenzaldehyde + NADP+ + H2O <=> o-Toluate + NADPH + H+ (R05663, EC 1.2.1.28). Catalysed by benzaldehyde dehydrogenase (NAD): E6C72_24265.
7) New starting compound: m-Xylene => 3-Methylbenzyl alcohol. Reaction R05443. No gene is listed for this step.
8) 3-Methylbenzyl alcohol => 3-Methylbenzaldehyde. 3-Methylbenzyl alcohol + NAD+ <=> 3-Methylbenzaldehyde + NADH + H+ (R05347, EC 1.1.1.90). Catalysed by aryl-alcohol dehydrogenase: E6C72_24270.
9) 3-Methylbenzaldehyde => m-Methylbenzoate. 3-Methylbenzaldehyde + NADP+ + H2O <=> m-Methylbenzoate + NADPH + H+ (R05664, EC 1.2.1.28). Catalysed by benzaldehyde dehydrogenase (NAD): E6C72_24265.

[Further reactions]
  2-Hydroxy-2,4-pentadienoate => 4-Hydroxy-2-oxopentanoate. 2-Hydroxy-2,4-pentadienoate + H2O <=> 4-Hydroxy-2-oxopentanoate (R02601, EC 4.2.1.80). Catalysed by 2-keto-4-pentenoate hydratase: E6C72_29945.
  2-Hydroxy-5-methyl-cis,cis-muconate <=> 2-Oxo-5-methyl-cis-muconate (R05389, EC 5.3.2.6). Catalysed by 4-oxalocrotonate tautomerase: E6C72_10740, E6C72_29525.
  Toluate => cis-1,2-Dihydroxy-4-methylcyclohexa-3,5-diene-1-carboxylate. Toluate + Oxygen + NADPH + H+ <=> cis-1,2-Dihydroxy-4-methylcyclohexa-3,5-diene-1-carboxylate + NADP+ (R05291, EC 1.14.12.-). Catalysed by benzoate/toluate 1,2-dioxygenase subunit alpha: benA; benzoate/toluate 1,2-dioxygenase subunit beta: benB; benzoate/toluate 1,2-dioxygenase reductase component: E6C72_15475.
  cis-1,2-Dihydroxy-4-methylcyclohexa-3,5-diene-1-carboxylate => 4-Methylcatechol. cis-1,2-Dihydroxy-4-methylcyclohexa-3,5-diene-1-carboxylate + NADP+ <=> 4-Methylcatechol + CO2 + NADPH + H+ (R05293, EC 1.3.1.67). Catalysed by dihydroxycyclohexadiene carboxylate dehydrogenase: E6C72_15470.

[Other genes on the map]
  E6C72_28635: 2-keto-4-pentenoate hydratase

The pathway described above: Xylene degradation - Azospirillum sp. TSH100
KEGG pathway azs00622
Class: Metabolism > Xenobiotics biodegradation and metabolism

[Modules complete in this genome]
  Benzoate degradation, benzoate => catechol / methylbenzoate => methylcatechol (M00551)
